Organism: Helianthus annuus
Source: MapMan bin assignment (PLAZA 5.0)

Genes assigned to this bin (3):
- HanXRQChr04g0096541
- HanXRQChr09g0275361
- HanXRQChr14g0455901

MapMan bin: Vesicle trafficking > Golgi-ER retrograde trafficking > Coat protein I (COPI) coatomer machinery > coat protein complex > subunit beta2
Identifier: 22.2.1.1.2
Parent bin: Vesicle trafficking > Golgi-ER retrograde trafficking > Coat protein I (COPI) coatomer machinery > coat protein complex
